Glycerophospholipid metabolism in Entomoplasma luminosum ATCC 49195
Subsystem of EMBL GEMs Entomoplasma luminosum ATCC 49195, a genome-scale metabolic model of Entomoplasma luminosum ATCC 49195. It holds 80 reactions and 8 genes.
The model file names no subsystems; reactions are grouped by the subsystem or pathway that their identifiers have in BiGG, VMH, KEGG or MetaCyc, so a group may be only a fragment of its pathway.

1. 2-acyl-glycerophospho-ethanolamine acyltransferase (n-C14:0)
   2-Acyl-sn-glycero-3-phosphoethanolamine (n-C14:0) + ATP + Tetradecanoate (n-C14:0) → AMP + Phosphatidylethanolamine (ditetradecanoyl, n-C14:0) + Diphosphate  (cytosol)

2. 2-acyl-glycerophospho-ethanolamine acyltransferase (n-C14:1)
   2-Acyl-sn-glycero-3-phosphoethanolamine (n-C14:1) + ATP + Tetradecenoate (n-C14:1) → AMP + Phosphatidylethanolamine (ditetradec-7-enoyl, n-C14:1) + Diphosphate  (cytosol)

3. 2-acyl-glycerophospho-ethanolamine acyltransferase (n-C16:0), EC 2.3.1.40
   2-Acyl-sn-glycero-3-phosphoethanolamine (n-C16:0) + ATP + Hexadecanoate (n-C16:0) → AMP + Phosphatidylethanolamine (dihexadecanoyl, n-C16:0) + Diphosphate  (cytosol)

4. 2-acyl-glycerophospho-ethanolamine acyltransferase (n-C16:1)
   2-Acyl-sn-glycero-3-phosphoethanolamine (n-C16:1) + ATP + Hexadecenoate (n-C16:1) → AMP + Phosphatidylethanolamine (dihexadec-9enoyl, n-C16:1) + Diphosphate  (cytosol)

5. 2-acyl-glycerophospho-ethanolamine acyltransferase (n-C18:0), EC 2.3.1.40
   2-Acyl-sn-glycero-3-phosphoethanolamine (n-C18:0) + ATP + Octadecanoate (n-C18:0) → AMP + Phosphatidylethanolamine (dioctadecanoyl, n-C18:0) + Diphosphate  (cytosol)

6. 2-acyl-glycerophospho-glycerol acyltransferase (n-C14:1)
   2-Acyl-sn-glycero-3-phosphoglycerol (n-C14:1) + ATP + Tetradecenoate (n-C14:1) → AMP + Phosphatidylglycerol (ditetradec-7-enoyl, n-C14:1) + Diphosphate  (cytosol)

7. Diacylglycerol kinase (n-C14:0)
   1,2-Diacyl-sn-glycerol (ditetradecanoyl, n-C14:0) + ATP → ADP + H+ + 1,2-ditetradecanoyl-sn-glycerol 3-phosphate  (cytosol)

8. CDP-diacylglycerol synthetase (n-C14:0), EC 2.7.7.41
   CTP + H+ + 1,2-ditetradecanoyl-sn-glycerol 3-phosphate → CDP-1,2-ditetradecanoylglycerol + Diphosphate  (cytosol)
   Genes: WP_025734479.1

9. Phosphatidylglycerol synthase (n-C14:0)
   CDP-1,2-ditetradecanoylglycerol + Glycerol 3-phosphate → CMP + H+ + Phosphatidylglycerophosphate (ditetradecanoyl, n-C14:0)  (cytosol)
   Genes: WP_025734455.1

10. Phosphatidylglycerol phosphate phosphatase (n-C14:0)
   H2O + Phosphatidylglycerophosphate (ditetradecanoyl, n-C14:0) → Phosphatidylglycerol (ditetradecanoyl, n-C14:0) + Phosphate  (cytosol)

11. Diacylglycerol kinase (n-C16:0), EC 2.7.1.107
   1,2-Diacyl-sn-glycerol (dihexadecanoyl, n-C16:0) + ATP → ADP + H+ + 1,2-dihexadecanoyl-sn-glycerol 3-phosphate  (cytosol)

12. CDP-diacylglycerol synthetase (n-C16:0), EC 2.7.7.41
   CTP + H+ + 1,2-dihexadecanoyl-sn-glycerol 3-phosphate → CDP-1,2-dihexadecanoylglycerol + Diphosphate  (cytosol)
   Genes: WP_025734479.1

13. Phosphatidylglycerol synthase (n-C16:0), EC 2.7.8.5
   CDP-1,2-dihexadecanoylglycerol + Glycerol 3-phosphate → CMP + H+ + Phosphatidylglycerophosphate (dihexadecanoyl, n-C16:0)  (cytosol)
   Genes: WP_025734455.1

14. Phosphatidylglycerol phosphate phosphatase (n-C16:0), EC 3.1.3.27
   H2O + Phosphatidylglycerophosphate (dihexadecanoyl, n-C16:0) → Phosphatidylglycerol (dihexadecanoyl, n-C16:0) + Phosphate  (cytosol)

15. Diacylglycerol kinase (n-C16:1)
   1,2-Diacyl-sn-glycerol (dihexadec-9-enoyl, n-C16:1) + ATP → ADP + H+ + 1,2-dihexadec-9-enoyl-sn-glycerol 3-phosphate  (cytosol)

16. CDP-diacylglycerol synthetase (n-C16:1), EC 2.7.7.41
   CTP + H+ + 1,2-dihexadec-9-enoyl-sn-glycerol 3-phosphate → CDP-1,2-dihexadec-9-enoylglycerol + Diphosphate  (cytosol)
   Genes: WP_025734479.1

17. Phosphatidylglycerol synthase (n-C16:1), EC 2.7.8.5
   CDP-1,2-dihexadec-9-enoylglycerol + Glycerol 3-phosphate → CMP + H+ + Phosphatidylglycerophosphate (dihexadec-9-enoyl, n-C16:1)  (cytosol)
   Genes: WP_025734455.1

18. Phosphatidylglycerol phosphate phosphatase (n-C16:1), EC 3.1.3.27
   H2O + Phosphatidylglycerophosphate (dihexadec-9-enoyl, n-C16:1) → Phosphatidylglycerol (dihexadec-9-enoyl, n-C16:1) + Phosphate  (cytosol)

19. Diacylglycerol kinase (n-C18:0)
   1,2-Diacyl-sn-glycerol (dioctadecanoyl, n-C18:0) + ATP → ADP + H+ + 1,2-dioctadecanoyl-sn-glycerol 3-phosphate  (cytosol)

20. CDP-diacylglycerol synthetase (n-C18:0), EC 2.7.7.41
   CTP + H+ + 1,2-dioctadecanoyl-sn-glycerol 3-phosphate → CDP-1,2-dioctadecanoylglycerol + Diphosphate  (cytosol)
   Genes: WP_025734479.1

21. Phosphatidylglycerol synthase (n-C18:0), EC 2.7.8.5
   CDP-1,2-dioctadecanoylglycerol + Glycerol 3-phosphate → CMP + H+ + Phosphatidylglycerophosphate (dioctadecanoyl, n-C18:0)  (cytosol)
   Genes: WP_025734455.1

22. Phosphatidylglycerol phosphate phosphatase (n-C18:0), EC 3.1.3.27
   H2O + Phosphatidylglycerophosphate (dioctadecanoyl, n-C18:0) → Phosphatidylglycerol (dioctadecanoyl, n-C18:0) + Phosphate  (cytosol)

23. Lysophospholipase L2 (2-acylglycerophosphoethanolamine, n-C18:1)
   2-Acyl-sn-glycero-3-phosphoethanolamine (n-C18:1) + H2O → Sn-Glycero-3-phosphoethanolamine + H+ + Octadecenoate (n-C18:1)  (cytosol)

24. Glycerophosphodiester phosphodiesterase (Glycerophosphoethanolamine), EC 3.1.4.46
   Sn-Glycero-3-phosphoethanolamine + H2O → Ethanolamine + Glycerol 3-phosphate + H+  (cytosol)
   Genes: WP_035019125.1

25. Glycerol-3-phosphate acyltransferase (C12:0), EC 2.3.1.15
   Dodecanoyl-ACP (n-C12:0ACP) + Glycerol 3-phosphate → 1-dodecanoyl-sn-glycerol 3-phosphate + Acyl carrier protein  (cytosol)
   Genes: WP_025734115.1

26. 1-tetradecanoyl-sn-glycerol 3-phosphate O-acyltransferase (n-C12:0), EC 2.3.1.51
   1-dodecanoyl-sn-glycerol 3-phosphate + Dodecanoyl-ACP (n-C12:0ACP) → Acyl carrier protein + 1,2-didodecanoyl-sn-glycerol 3-phosphate  (cytosol)
   Genes: WP_025734348.1

27. CDP-diacylglycerol synthetase (n-C12:0), EC 2.7.7.41
   CTP + H+ + 1,2-didodecanoyl-sn-glycerol 3-phosphate → CDP-1,2-didodecanoylglycerol + Diphosphate  (cytosol)
   Genes: WP_025734479.1

28. Phosphatidylglycerol synthase (n-C12:0), EC 2.7.8.5
   CDP-1,2-didodecanoylglycerol + Glycerol 3-phosphate → CMP + H+ + Phosphatidylglycerophosphate (didodecanoyl, n-C12:0)  (cytosol)
   Genes: WP_025734455.1

29. Glycerol-3-phosphate acyltransferase (C14:0), EC 2.3.1.15
   Glycerol 3-phosphate + Myristoyl-ACP (n-C14:0ACP) → 1-tetradecanoyl-sn-glycerol 3-phosphate + Acyl carrier protein  (cytosol)
   Genes: WP_025734115.1

30. 1-tetradecanoyl-sn-glycerol 3-phosphate O-acyltransferase (n-C14:0), EC 2.3.1.51
   1-tetradecanoyl-sn-glycerol 3-phosphate + Myristoyl-ACP (n-C14:0ACP) → Acyl carrier protein + 1,2-ditetradecanoyl-sn-glycerol 3-phosphate  (cytosol)
   Genes: WP_025734348.1

31. Glycerol-3-phosphate acyltransferase (C16:0), EC 2.3.1.15
   Glycerol 3-phosphate + Palmitoyl-ACP (n-C16:0ACP) → 1-hexadecanoyl-sn-glycerol 3-phosphate + Acyl carrier protein  (cytosol)
   Genes: WP_025734115.1 or WP_025734211.1

32. 1-hexadecanoyl-sn-glycerol 3-phosphate O-acyltransferase (n-C16:0), EC 2.3.1.51
   1-hexadecanoyl-sn-glycerol 3-phosphate + Palmitoyl-ACP (n-C16:0ACP) → Acyl carrier protein + 1,2-dihexadecanoyl-sn-glycerol 3-phosphate  (cytosol)
   Genes: WP_025734348.1

33. Glycerol-3-phosphate acyltransferase (C16:1), EC 2.3.1.15
   Glycerol 3-phosphate + Cis-hexadec-9-enoyl-[acyl-carrier protein] (n-C16:1) → 1-hexadec-9-enoyl-sn-glycerol 3-phosphate + Acyl carrier protein  (cytosol)
   Genes: WP_025734115.1 or WP_025734211.1

34. 1-hexadec-7-enoyl-sn-glycerol 3-phosphate O-acyltransferase (n-C16:1), EC 2.3.1.51
   1-hexadec-9-enoyl-sn-glycerol 3-phosphate + Cis-hexadec-9-enoyl-[acyl-carrier protein] (n-C16:1) → Acyl carrier protein + 1,2-dihexadec-9-enoyl-sn-glycerol 3-phosphate  (cytosol)
   Genes: WP_025734348.1

35. Glycerol-3-phosphate acyltransferase (C18:0), EC 2.3.1.15
   Glycerol 3-phosphate + Octadecanoyl-ACP (n-C18:0ACP) → 1-octadecanoyl-sn-glycerol 3-phosphate + Acyl carrier protein  (cytosol)
   Genes: WP_025734115.1 or WP_025734211.1

36. 1-octadecanoyl-sn-glycerol 3-phosphate O-acyltransferase (n-C18:0), EC 2.3.1.51
   1-octadecanoyl-sn-glycerol 3-phosphate + Octadecanoyl-ACP (n-C18:0ACP) → Acyl carrier protein + 1,2-dioctadecanoyl-sn-glycerol 3-phosphate  (cytosol)
   Genes: WP_025734348.1

37. Glycerol-3-phosphate acyltransferase (C18:1), EC 2.3.1.15
   Glycerol 3-phosphate + Cis-octadec-11-enoyl-[acyl-carrier protein] (n-C18:1) → 1-octadec-11-enoyl-sn-glycerol 3-phosphate + Acyl carrier protein  (cytosol)
   Genes: WP_025734115.1 or WP_025734211.1

38. 1-octadec-7-enoyl-sn-glycerol 3-phosphate O-acyltransferase (n-C18:1), EC 2.3.1.51
   1-octadec-11-enoyl-sn-glycerol 3-phosphate + Cis-octadec-11-enoyl-[acyl-carrier protein] (n-C18:1) → Acyl carrier protein + 1,2-dioctadec-11-enoyl-sn-glycerol 3-phosphate  (cytosol)
   Genes: WP_025734348.1

39. CDP-diacylglycerol synthetase (n-C18:1), EC 2.7.7.41
   CTP + H+ + 1,2-dioctadec-11-enoyl-sn-glycerol 3-phosphate → CDP-1,2-dioctadec-11-enoylglycerol + Diphosphate  (cytosol)
   Genes: WP_025734479.1

40. Phosphatidylserine syntase (n-C18:1), EC 2.7.8.8
   CDP-1,2-dioctadec-11-enoylglycerol + L-Serine → CMP + H+ + Phosphatidylserine (dioctadec-11-enoyl, n-C18:1)  (cytosol)

41. Phosphatidylserine decarboxylase (n-C18:1), EC 4.1.1.65
   H+ + Phosphatidylserine (dioctadec-11-enoyl, n-C18:1) → CO2 + Phosphatidylethanolamine (dioctadec-11-enoyl, n-C18:1)  (cytosol)

42. Glycerol-3-phosphate dehydrogenase (NAD), EC 1.1.1.94
   Glycerol 3-phosphate + NAD+ ⇌ Dihydroxyacetone phosphate + H+ + NADH  (cytosol)
   Genes: WP_025734283.1 or WP_025734567.1

43. Lysophospholipase L2 (2-acylglycerophosphoglycerol, n-C12:0)
   2-Acyl-sn-glycero-3-phosphoglycerol (n-C12:0) + H2O → Dodecanoate (n-C12:0) + Glycerophosphoglycerol + H+  (cytosol)

44. 2-acyl-glycerophospho-ethanolamine acyltransferase (n-C12:0)
   2-Acyl-sn-glycero-3-phosphoethanolamine (n-C12:0) + ATP + Dodecanoate (n-C12:0) → AMP + Phosphatidylethanolamine (didodecanoyl, n-C12:0) + Diphosphate  (cytosol)

45. 2-acyl-glycerophospho-glycerol acyltransferase (n-C12:0)
   2-Acyl-sn-glycero-3-phosphoglycerol (n-C12:0) + ATP + Dodecanoate (n-C12:0) → AMP + Phosphatidylglycerol (didodecanoyl, n-C12:0) + Diphosphate  (cytosol)

46. Glycerophosphodiester phosphodiesterase (Glycerophosphoglycerol), EC 3.1.4.46
   Glycerophosphoglycerol + H2O → Glycerol + Glycerol 3-phosphate + H+  (cytosol)
   Genes: WP_035019125.1

47. Phosphatidylglycerol phosphate phosphatase (periplasm, n-C14:0), EC 3.1.3.27
   H2O + Phosphatidylglycerophosphate (didodecanoyl, n-C12:0) → Phosphatidylglycerol (didodecanoyl, n-C12:0) + Phosphate  (periplasm)

48. Phospholipase A1 (phosphatidylglycerol, n-C12:0) (periplasm)
   H2O + Phosphatidylglycerol (didodecanoyl, n-C12:0) → 2-Acyl-sn-glycero-3-phosphoglycerol (n-C12:0) + Dodecanoate (n-C12:0) + H+  (periplasm)

49. Phosphatidylglycerol phosphate phosphatase (periplasm, n-C14:0)
   H2O + Phosphatidylglycerophosphate (ditetradecanoyl, n-C14:0) → Phosphatidylglycerol (ditetradecanoyl, n-C14:0) + Phosphate  (periplasm)

50. Cardiolipin synthase (periplasmic, n-C14:0)
   2 Phosphatidylglycerol (ditetradecanoyl, n-C14:0) ⇌ Cardiolipin (tetratetradecanoyl, n-C14:0) + Glycerol  (periplasm)

51. Cardiolipin hydrolase (periplasm, n-C14:0)
   Cardiolipin (tetratetradecanoyl, n-C14:0) + H2O → H+ + 1,2-ditetradecanoyl-sn-glycerol 3-phosphate + Phosphatidylglycerol (ditetradecanoyl, n-C14:0)  (periplasm)

52. Phosphatidate phosphatase (periplasmic, n-C14:0)
   H2O + 1,2-ditetradecanoyl-sn-glycerol 3-phosphate → 1,2-Diacyl-sn-glycerol (ditetradecanoyl, n-C14:0) + Phosphate  (periplasm)

53. Phospholipase A2 (phosphatidate, n-C14:0) (periplasm), EC 3.1.1.4
   H2O + 1,2-ditetradecanoyl-sn-glycerol 3-phosphate → 1-tetradecanoyl-sn-glycerol 3-phosphate + H+ + Tetradecanoate (n-C14:0)  (periplasm)

54. Lysophospholipase L1 (2-acylglycerophosphotidate, n-C14:0) (periplasm), EC 3.1.1.5
   1-tetradecanoyl-sn-glycerol 3-phosphate + H2O → Glycerol 3-phosphate + H+ + Tetradecanoate (n-C14:0)  (periplasm)

55. Cardiolipin synthase (periplasmic, n-C16:0)
   2 Phosphatidylglycerol (dihexadecanoyl, n-C16:0) ⇌ Cardiolipin (tetrahexadecanoyl, n-C16:0) + Glycerol  (periplasm)

56. Cardiolipin hydrolase (periplasm, n-C16:0)
   Cardiolipin (tetrahexadecanoyl, n-C16:0) + H2O → H+ + 1,2-dihexadecanoyl-sn-glycerol 3-phosphate + Phosphatidylglycerol (dihexadecanoyl, n-C16:0)  (periplasm)

57. Phosphatidate phosphatase (periplasmic, n-C16:0), EC 3.1.3.4
   H2O + 1,2-dihexadecanoyl-sn-glycerol 3-phosphate → 1,2-Diacyl-sn-glycerol (dihexadecanoyl, n-C16:0) + Phosphate  (periplasm)

58. Phospholipase A2 (phosphatidate, n-C16:0) (periplasm), EC 3.1.1.4
   H2O + 1,2-dihexadecanoyl-sn-glycerol 3-phosphate → 1-hexadecanoyl-sn-glycerol 3-phosphate + H+ + Hexadecanoate (n-C16:0)  (periplasm)

59. Lysophospholipase L1 (2-acylglycerophosphotidate, n-C16:0) (periplasm), EC 3.1.1.5
   1-hexadecanoyl-sn-glycerol 3-phosphate + H2O → Glycerol 3-phosphate + H+ + Hexadecanoate (n-C16:0)  (periplasm)

60. Cardiolipin synthase (periplasmic, n-C16:1)
   2 Phosphatidylglycerol (dihexadec-9-enoyl, n-C16:1) ⇌ Cardiolipin (tetrahexadec-9-enoyl, n-C16:1) + Glycerol  (periplasm)

61. Cardiolipin hydrolase (periplasm, n-C16:1)
   Cardiolipin (tetrahexadec-9-enoyl, n-C16:1) + H2O → H+ + 1,2-dihexadec-9-enoyl-sn-glycerol 3-phosphate + Phosphatidylglycerol (dihexadec-9-enoyl, n-C16:1)  (periplasm)

62. Phosphatidate phosphatase (periplasmic, n-C16:1)
   H2O + 1,2-dihexadec-9-enoyl-sn-glycerol 3-phosphate → 1,2-Diacyl-sn-glycerol (dihexadec-9-enoyl, n-C16:1) + Phosphate  (periplasm)

63. Phospholipase A2 (phosphatidate, n-C16:1) (periplasm)
   H2O + 1,2-dihexadec-9-enoyl-sn-glycerol 3-phosphate → 1-hexadec-9-enoyl-sn-glycerol 3-phosphate + H+ + Hexadecenoate (n-C16:1)  (periplasm)

64. Lysophospholipase L1 (2-acylglycerophosphotidate, n-C16:1) (periplasm)
   1-hexadec-9-enoyl-sn-glycerol 3-phosphate + H2O → Glycerol 3-phosphate + H+ + Hexadecenoate (n-C16:1)  (periplasm)

65. Cardiolipin synthase (periplasmic, n-C18:0)
   2 Phosphatidylglycerol (dioctadecanoyl, n-C18:0) ⇌ Cardiolipin (tetraoctadecanoyl, n-C18:0) + Glycerol  (periplasm)

66. Cardiolipin hydrolase (periplasm, n-C18:0)
   Cardiolipin (tetraoctadecanoyl, n-C18:0) + H2O → H+ + 1,2-dioctadecanoyl-sn-glycerol 3-phosphate + Phosphatidylglycerol (dioctadecanoyl, n-C18:0)  (periplasm)

67. Phosphatidate phosphatase (periplasmic, n-C18:0)
   H2O + 1,2-dioctadecanoyl-sn-glycerol 3-phosphate → 1,2-Diacyl-sn-glycerol (dioctadecanoyl, n-C18:0) + Phosphate  (periplasm)

68. Phospholipase A2 (phosphatidate, n-C18:0) (periplasm), EC 3.1.1.4
   H2O + 1,2-dioctadecanoyl-sn-glycerol 3-phosphate → 1-octadecanoyl-sn-glycerol 3-phosphate + H+ + Octadecanoate (n-C18:0)  (periplasm)

69. Lysophospholipase L1 (2-acylglycerophosphotidate, n-C18:0) (periplasm), EC 3.1.1.5
   1-octadecanoyl-sn-glycerol 3-phosphate + H2O → Glycerol 3-phosphate + H+ + Octadecanoate (n-C18:0)  (periplasm)

70. Phosphatidylglycerol phosphate phosphatase (periplasm, n-C16:0), EC 3.1.3.27
   H2O + Phosphatidylglycerophosphate (dihexadecanoyl, n-C16:0) → Phosphatidylglycerol (dihexadecanoyl, n-C16:0) + Phosphate  (periplasm)

71. Phosphatidylglycerol phosphate phosphatase (periplasm, n-C16:1), EC 3.1.3.27
   H2O + Phosphatidylglycerophosphate (dihexadec-9-enoyl, n-C16:1) → Phosphatidylglycerol (dihexadec-9-enoyl, n-C16:1) + Phosphate  (periplasm)

72. Phosphatidylglycerol phosphate phosphatase (periplasm, n-C18:0), EC 3.1.3.27
   H2O + Phosphatidylglycerophosphate (dioctadecanoyl, n-C18:0) → Phosphatidylglycerol (dioctadecanoyl, n-C18:0) + Phosphate  (periplasm)

73. Phospholipase A1 (phosphatidylethanolamine, n-C12:0) (periplasm)
   H2O + Phosphatidylethanolamine (didodecanoyl, n-C12:0) → 2-Acyl-sn-glycero-3-phosphoethanolamine (n-C12:0) + Dodecanoate (n-C12:0) + H+  (periplasm)

74. Phospholipase A1 (phosphatidylethanolamine, n-C14:0) (periplasm)
   H2O + Phosphatidylethanolamine (ditetradecanoyl, n-C14:0) → 2-Acyl-sn-glycero-3-phosphoethanolamine (n-C14:0) + H+ + Tetradecanoate (n-C14:0)  (periplasm)

75. Phospholipase A1 (phosphatidylethanolamine, n-C14:1) (periplasm)
   H2O + Phosphatidylethanolamine (ditetradec-7-enoyl, n-C14:1) → 2-Acyl-sn-glycero-3-phosphoethanolamine (n-C14:1) + H+ + Tetradecenoate (n-C14:1)  (periplasm)

76. Phospholipase A1 (phosphatidylethanolamine, n-C16:0) (periplasm), EC 3.1.1.32
   H2O + Phosphatidylethanolamine (dihexadecanoyl, n-C16:0) → 2-Acyl-sn-glycero-3-phosphoethanolamine (n-C16:0) + H+ + Hexadecanoate (n-C16:0)  (periplasm)

77. Phospholipase A1 (phosphatidylethanolamine, n-C16:1) (periplasm)
   H2O + Phosphatidylethanolamine (dihexadec-9enoyl, n-C16:1) → 2-Acyl-sn-glycero-3-phosphoethanolamine (n-C16:1) + H+ + Hexadecenoate (n-C16:1)  (periplasm)

78. Phospholipase A1 (phosphatidylethanolamine, n-C18:0) (periplasm), EC 3.1.1.32
   H2O + Phosphatidylethanolamine (dioctadecanoyl, n-C18:0) → 2-Acyl-sn-glycero-3-phosphoethanolamine (n-C18:0) + H+ + Octadecanoate (n-C18:0)  (periplasm)

79. Phospholipase A1 (phosphatidylethanolamine, n-C18:1) (periplasm)
   H2O + Phosphatidylethanolamine (dioctadec-11-enoyl, n-C18:1) → 2-Acyl-sn-glycero-3-phosphoethanolamine (n-C18:1) + H+ + Octadecenoate (n-C18:1)  (periplasm)

80. Phospholipase A1 (phosphatidylglycerol, n-C14:1) (periplasm)
   H2O + Phosphatidylglycerol (ditetradec-7-enoyl, n-C14:1) → 2-Acyl-sn-glycero-3-phosphoglycerol (n-C14:1) + H+ + Tetradecenoate (n-C14:1)  (periplasm)

Genes: WP_025734348.1, WP_025734479.1, WP_025734115.1, WP_025734211.1, WP_025734283.1, WP_025734567.1, WP_035019125.1, WP_025734455.1